Galactose metabolism - Vibrio navarrensis
KEGG pathway vnv00052
Organism: Vibrio navarrensis (Prokaryotes > Bacteria > other Gammaproteobacteria > Vibrio)
Projected from a reference pathway through KEGG orthologs, so not all of it need apply to this organism.
Only part of this genome's gene assignments is listed here.
Class: Metabolism > Carbohydrate metabolism

## Galactose degradation, Leloir pathway, galactose => alpha-D-glucose-1P (module M00632, partly present)
(1) D-Galactose <=> alpha-D-Galactose (R10619, EC 5.1.3.3). Catalysed by aldose 1-epimerase: IF132_04725.
(2) alpha-D-Galactose => alpha-D-Galactose 1-phosphate. Reaction R01092.
(3) alpha-D-Galactose 1-phosphate + UDP-glucose <=> UDP-alpha-D-galactose + D-Glucose 1-phosphate. Reaction R00955.
(4) UDP-alpha-D-galactose <=> UDP-glucose. UDP-glucose <=> UDP-alpha-D-galactose (R00291, EC 5.1.3.2). Catalysed by UDP-glucose 4-epimerase: galE (IF132_13880).

## Further reactions
D-Tagatose 6-phosphate <=> D-Tagatose 1,6-bisphosphate. D-Tagatose 6-phosphate + ATP <=> D-Tagatose 1,6-bisphosphate + ADP (R03236, EC 2.7.1.11). Catalysed by 6-phosphofructokinase 1: pfkA (IF132_16470).
D-Tagatose 6-phosphate <=> D-Tagatose 1,6-bisphosphate. CTP + D-Tagatose 6-phosphate <=> CDP + D-Tagatose 1,6-bisphosphate (R03237, EC 2.7.1.11). Catalysed by 6-phosphofructokinase 1: pfkA.
D-Tagatose 6-phosphate <=> D-Tagatose 1,6-bisphosphate. UTP + D-Tagatose 6-phosphate <=> UDP + D-Tagatose 1,6-bisphosphate (R03238, EC 2.7.1.11). Catalysed by 6-phosphofructokinase 1: pfkA.
D-Tagatose 6-phosphate <=> D-Tagatose 1,6-bisphosphate. ITP + D-Tagatose 6-phosphate <=> IDP + D-Tagatose 1,6-bisphosphate (R03239, EC 2.7.1.11). Catalysed by 6-phosphofructokinase 1: pfkA.
Sucrose => D-Glucose + D-Fructose. Sucrose + H2O <=> D-Fructose + D-Glucose (R00801, EC 3.2.1.20). Catalysed by alpha-glucosidase: malZ (IF132_20370).
D-Glucose 1-phosphate <=> UDP-glucose. UTP + D-Glucose 1-phosphate <=> Diphosphate + UDP-glucose (R00289, EC 2.7.7.9). Catalysed by UTP--glucose-1-phosphate uridylyltransferase: galU (IF132_13920), galU (IF132_17360).
D-Glucose 1-phosphate <=> alpha-D-Glucose 6-phosphate (R00959, EC 5.4.2.2). Catalysed by phosphoglucomutase: pgm (IF132_11100).
